# Carbon fixation in photosynthetic organisms - Desulfitobacterium nosdiversum
KEGG pathway dns00710
Organism: Desulfitobacterium nosdiversum (Prokaryotes > Bacteria > Clostridia > Desulfitobacterium)
Projected from a reference pathway through KEGG orthologs, so not all of it need apply to this organism.
Only part of this genome's gene assignments is listed here.
Class: Metabolism > Energy metabolism

Reactions:
D-Glyceraldehyde 3-phosphate <=> Glycerone phosphate (R01015, EC 5.3.1.1). Catalysed by triosephosphate isomerase (TIM): tpiA (ACHOLT_04585).
D-Fructose 1,6-bisphosphate => D-Fructose 6-phosphate. D-Fructose 1,6-bisphosphate + H2O <=> D-Fructose 6-phosphate + Orthophosphate (R00762, EC 3.1.3.11). Catalysed by fructose-1,6-bisphosphatase II: glpX (ACHOLT_04085).
Pyruvate => Phosphoenolpyruvate. ATP + Pyruvate + Orthophosphate <=> AMP + Phosphoenolpyruvate + Diphosphate (R00206, EC 2.7.9.1). Catalysed by pyruvate, orthophosphate dikinase: ppdK (ACHOLT_07130).
